Osmoregulated periplasmic glucan (OPG) biosynthesis in Alteromonas marina

Class: Glycan metabolism. Proteins placed by automatic annotation (unreviewed entries).

Other members. Genes: RJ41_12845 (A0A0B3Y3L5)
